One subsystem of EMBL GEMs Formosa haliotis LMG 28520, a genome-scale metabolic model of Formosa haliotis LMG 28520: 7 reactions and 7 genes.
The model file names no subsystems; reactions are grouped by the subsystem or pathway that their identifiers have in BiGG, VMH, KEGG or MetaCyc, so a group may be only a fragment of its pathway.

1. Acetyl CoA C acyltransferase  decanoyl CoA, EC 2.3.1.16
   Acetyl-CoA + Decanoyl CoA ⇌ 3-Oxododecanoyl-CoA + CoA  (cytosol)
   Genes: WP_066225587.1

2. Acetyl CoA C acyltransferase  dodecanoyl CoA
   Acetyl-CoA + Dodecanoyl CoA n C120CoA ⇌ 3-Oxotetradecanoyl-CoA + CoA  (cytosol)
   Genes: WP_066225587.1

3. Acyl CoA dehydrogenase  2 methylbutnoyl CoA, EC 1.3.99.2
   O2 + 2 2-Methylbutanoyl-CoA → 2 H2O + 2 Trans-2-Methylbut-2-enoyl-CoA  (cytosol)
   Genes: WP_066218218.1 or WP_066225585.1

4. Acyl CoA dehydrogenase  decanoyl CoA, EC 1.1.1, 1.3.99.3
   NAD+ + Decanoyl CoA ⇌ Trans-Dec-2-enoyl-CoA + H+ + NADH  (cytosol)
   Genes: WP_066218218.1 or WP_066224325.1

5. Acyl CoA dehydrogenase  dodecanoyl CoA
   NAD+ + Dodecanoyl CoA n C120CoA ⇌ H+ + NADH + Trans Dodec 2 enoyl CoA  (cytosol)
   Genes: WP_066218218.1 or WP_066224325.1

6. 3 hydroxyacyl CoA dehydrogenase
   NAD+ + 3-Hydroxy-2-methylpropanoate → H+ + NADH + S Methylmalonate semialdehyde  (cytosol)
   Genes: WP_066225591.1

7. B-ketoacyl synthetase (n-C14:0), EC 2.3.1.41
   Acetyl-CoA + 17 H+ + 6 Malonyl-CoA + 12 NADPH → 6 CO2 + 7 CoA + 5 H2O + 12 NADP+ + Tetradecanoate (n-C14:0)  (cytosol)
   Genes: WP_066221271.1 and WP_066222582.1

Genes: WP_066225587.1, WP_066218218.1, WP_066225585.1, WP_066224325.1, WP_066225591.1, WP_066221271.1, WP_066222582.1

Subsystem: Lipids